# Dact1
Organism: Mus musculus (translated from human by orthology)
Identifier: Q8R4A3
Protein name: Dapper homolog 1

Regulation collected from pathway and interaction resources:
- Phosphorylation at Ser704 by Csnk1a1 [PhosphoSite]